Type IV secretion system in Pseudopedobacter saltans DSM 12145

Genome GCF_000190735.1 (Bacteroidota); 2 of 18 orthologous groups present.

- VirB4, Type IV secretion system ATPase VirB4 (COG3451): PEDSA_RS07805 (WP_013632618.1, 834 aa), PEDSA_RS08395 (WP_013632726.1, 835 aa)
- VirD4, Type IV secretion/DNA transfer system ATPase VirD4/TraG/TraD (COG3505): PEDSA_RS07900 (WP_013632634.1, 667 aa), PEDSA_RS08305 (WP_013632709.1, 670 aa)
Not found in this genome: VirB1 (COG6031), VirB2 (COG3838), VirB3 (COG3702), VirB5 (COG6032), VirB6 (COG3704), VirB7 (COG6033), VirB8 (COG3736), VirB9 (COG3504), VirB10 (COG2948), VirB11 (COG0630), VirD2 (COG3843), VirJ (COG3946), TraF (COG4959), TrbD (COG5268), TrbF (COG3701), TrbL (COG3846)
